A KEGG organism pathway
Organism: Rhagoletis zephyria (snowberry fruit fly) (Eukaryotes > Animals > Insects > Diptera)
Genes are placed on KEGG's reference pathway by orthology. The organism may not use every step.

[Reaction sequence 1]
(1) Acyl-CoA + Acetyl-CoA => 3-Oxoacyl-CoA. Acyl-CoA + Acetyl-CoA <=> CoA + 3-Oxoacyl-CoA (R00391, EC 2.3.1.16). Catalysed by acetyl-CoA acyltransferase 2: 108379974, yip2 (108374170), 108375335; acetyl-CoA acyltransferase: 108377479, Mtpbeta (108360490), 108380508, 108380509.
(2) 3-Oxoacyl-CoA <=> (3S)-3-Hydroxyacyl-CoA. (3S)-3-Hydroxyacyl-CoA + NAD+ <=> 3-Oxoacyl-CoA + NADH + H+ (R01778, EC 1.1.1.211, 1.1.1.35). Catalysed by 3-hydroxyacyl-CoA dehydrogenase: 108378561; enoyl-CoA hydratase / long-chain 3-hydroxyacyl-CoA dehydrogenase: 108375603, 108354841.
(3) (3S)-3-Hydroxyacyl-CoA <=> trans-2,3-Dehydroacyl-CoA. (3S)-3-Hydroxyacyl-CoA <=> trans-2,3-Dehydroacyl-CoA + H2O (R02685, EC 4.2.1.17). Catalysed by enoyl-CoA hydratase: 108383004, 108373217, Echs1 (108364353); enoyl-CoA hydratase / long-chain 3-hydroxyacyl-CoA dehydrogenase: 108375603, 108354841.
(4) trans-2,3-Dehydroacyl-CoA => Acyl-CoA. Acyl-CoA + NADP+ <=> trans-2,3-Dehydroacyl-CoA + NADPH + H+ (R07162, EC 1.3.1.38). Catalysed by mitochondrial enoyl-[acyl-carrier protein] reductase / trans-2-enoyl-CoA reductase: LOC108371554 (108371554), 108372447, LOC108373403 (108373403), LOC108375273 (108375273).
(5) From the substrate of step 1: Butanoyl-CoA + Acetyl-CoA => 3-Oxohexanoyl-CoA. Acetyl-CoA + Butanoyl-CoA <=> CoA + 3-Oxohexanoyl-CoA (R01177, EC 2.3.1.16). Catalysed by acetyl-CoA acyltransferase 2: 108379974, yip2, 108375335; acetyl-CoA acyltransferase: 108377479, Mtpbeta, 108380508, 108380509.
(6) 3-Oxohexanoyl-CoA <=> (S)-Hydroxyhexanoyl-CoA. (S)-Hydroxyhexanoyl-CoA + NAD+ <=> 3-Oxohexanoyl-CoA + NADH + H+ (R04748, EC 1.1.1.211, 1.1.1.35). Catalysed by 3-hydroxyacyl-CoA dehydrogenase: 108378561; enoyl-CoA hydratase / long-chain 3-hydroxyacyl-CoA dehydrogenase: 108375603, 108354841.
(7) (S)-Hydroxyhexanoyl-CoA <=> trans-Hex-2-enoyl-CoA. (S)-Hydroxyhexanoyl-CoA <=> trans-Hex-2-enoyl-CoA + H2O (R04749, EC 4.2.1.17). Catalysed by enoyl-CoA hydratase: 108383004, 108373217, Echs1; enoyl-CoA hydratase / long-chain 3-hydroxyacyl-CoA dehydrogenase: 108375603, 108354841.
(8) trans-Hex-2-enoyl-CoA => Hexanoyl-CoA. trans-Hex-2-enoyl-CoA + NADPH + H+ <=> Hexanoyl-CoA + NADP+ (R06985, EC 1.3.1.38). Catalysed by mitochondrial enoyl-[acyl-carrier protein] reductase / trans-2-enoyl-CoA reductase: LOC108371554, 108372447, LOC108373403, LOC108375273.
(9) Hexanoyl-CoA + Acetyl-CoA => 3-Oxooctanoyl-CoA. Hexanoyl-CoA + Acetyl-CoA <=> CoA + 3-Oxooctanoyl-CoA (R04747, EC 2.3.1.16). Catalysed by acetyl-CoA acyltransferase 2: 108379974, yip2, 108375335; acetyl-CoA acyltransferase: 108377479, Mtpbeta, 108380508, 108380509.
(10) 3-Oxooctanoyl-CoA <=> (S)-3-Hydroxyoctanoyl-CoA. (S)-3-Hydroxyoctanoyl-CoA + NAD+ <=> 3-Oxooctanoyl-CoA + NADH + H+ (R04745, EC 1.1.1.211, 1.1.1.35). Catalysed by 3-hydroxyacyl-CoA dehydrogenase: 108378561; enoyl-CoA hydratase / long-chain 3-hydroxyacyl-CoA dehydrogenase: 108375603, 108354841.
(11) (S)-3-Hydroxyoctanoyl-CoA <=> trans-Oct-2-enoyl-CoA. (S)-3-Hydroxyoctanoyl-CoA <=> trans-Oct-2-enoyl-CoA + H2O (R04746, EC 4.2.1.17). Catalysed by enoyl-CoA hydratase: 108383004, 108373217, Echs1; enoyl-CoA hydratase / long-chain 3-hydroxyacyl-CoA dehydrogenase: 108375603, 108354841.
(12) trans-Oct-2-enoyl-CoA => Octanoyl-CoA. Octanoyl-CoA + NADP+ <=> trans-Oct-2-enoyl-CoA + NADPH + H+ (R03776, EC 1.3.1.38). Catalysed by mitochondrial enoyl-[acyl-carrier protein] reductase / trans-2-enoyl-CoA reductase: LOC108371554, 108372447, LOC108373403, LOC108375273.
(13) Octanoyl-CoA + Acetyl-CoA => 3-Oxodecanoyl-CoA. Octanoyl-CoA + Acetyl-CoA <=> CoA + 3-Oxodecanoyl-CoA (R03778, EC 2.3.1.16). Catalysed by acetyl-CoA acyltransferase 2: 108379974, yip2, 108375335; acetyl-CoA acyltransferase: 108377479, Mtpbeta, 108380508, 108380509.
(14) 3-Oxodecanoyl-CoA <=> (S)-Hydroxydecanoyl-CoA. (S)-Hydroxydecanoyl-CoA + NAD+ <=> 3-Oxodecanoyl-CoA + NADH + H+ (R04743, EC 1.1.1.211, 1.1.1.35). Catalysed by 3-hydroxyacyl-CoA dehydrogenase: 108378561; enoyl-CoA hydratase / long-chain 3-hydroxyacyl-CoA dehydrogenase: 108375603, 108354841.
(15) (S)-Hydroxydecanoyl-CoA <=> trans-Dec-2-enoyl-CoA. (S)-Hydroxydecanoyl-CoA <=> trans-Dec-2-enoyl-CoA + H2O (R04744, EC 4.2.1.17). Catalysed by enoyl-CoA hydratase: 108383004, 108373217, Echs1; enoyl-CoA hydratase / long-chain 3-hydroxyacyl-CoA dehydrogenase: 108375603, 108354841.
(16) trans-Dec-2-enoyl-CoA => Decanoyl-CoA. Decanoyl-CoA + NADP+ <=> trans-Dec-2-enoyl-CoA + NADPH + H+ (R04753, EC 1.3.1.38). Catalysed by mitochondrial enoyl-[acyl-carrier protein] reductase / trans-2-enoyl-CoA reductase: LOC108371554, 108372447, LOC108373403, LOC108375273.
(17) Decanoyl-CoA + Acetyl-CoA => 3-Oxododecanoyl-CoA. Decanoyl-CoA + Acetyl-CoA <=> CoA + 3-Oxododecanoyl-CoA (R04742, EC 2.3.1.16). Catalysed by acetyl-CoA acyltransferase 2: 108379974, yip2, 108375335; acetyl-CoA acyltransferase: 108377479, Mtpbeta, 108380508, 108380509.
(18) 3-Oxododecanoyl-CoA <=> (S)-3-Hydroxydodecanoyl-CoA. (S)-3-Hydroxydodecanoyl-CoA + NAD+ <=> 3-Oxododecanoyl-CoA + NADH + H+ (R04741, EC 1.1.1.211, 1.1.1.35). Catalysed by 3-hydroxyacyl-CoA dehydrogenase: 108378561; enoyl-CoA hydratase / long-chain 3-hydroxyacyl-CoA dehydrogenase: 108375603, 108354841.
(19) (S)-3-Hydroxydodecanoyl-CoA <=> 2-trans-Dodecenoyl-CoA. (S)-3-Hydroxydodecanoyl-CoA <=> 2-trans-Dodecenoyl-CoA + H2O (R04170, EC 4.2.1.17). Catalysed by enoyl-CoA hydratase: 108383004, 108373217, Echs1; enoyl-CoA hydratase / long-chain 3-hydroxyacyl-CoA dehydrogenase: 108375603, 108354841.
(20) 2-trans-Dodecenoyl-CoA => Lauroyl-CoA. Lauroyl-CoA + NADP+ <=> 2-trans-Dodecenoyl-CoA + NADPH + H+ (R03856, EC 1.3.1.38). Catalysed by mitochondrial enoyl-[acyl-carrier protein] reductase / trans-2-enoyl-CoA reductase: LOC108371554, 108372447, LOC108373403, LOC108375273.
(21) Lauroyl-CoA + Acetyl-CoA => 3-Oxotetradecanoyl-CoA. Lauroyl-CoA + Acetyl-CoA <=> CoA + 3-Oxotetradecanoyl-CoA (R03858, EC 2.3.1.16). Catalysed by acetyl-CoA acyltransferase 2: 108379974, yip2, 108375335; acetyl-CoA acyltransferase: 108377479, Mtpbeta, 108380508, 108380509.
(22) 3-Oxotetradecanoyl-CoA <=> (S)-3-Hydroxytetradecanoyl-CoA. (S)-3-Hydroxytetradecanoyl-CoA + NAD+ <=> 3-Oxotetradecanoyl-CoA + NADH (R04739, EC 1.1.1.211, 1.1.1.35). Catalysed by 3-hydroxyacyl-CoA dehydrogenase: 108378561; enoyl-CoA hydratase / long-chain 3-hydroxyacyl-CoA dehydrogenase: 108375603, 108354841.
(23) (S)-3-Hydroxytetradecanoyl-CoA <=> trans-Tetradec-2-enoyl-CoA. (S)-3-Hydroxytetradecanoyl-CoA <=> trans-Tetradec-2-enoyl-CoA + H2O (R04740, EC 4.2.1.17). Catalysed by enoyl-CoA hydratase: 108383004, 108373217, Echs1; enoyl-CoA hydratase / long-chain 3-hydroxyacyl-CoA dehydrogenase: 108375603, 108354841.
(24) trans-Tetradec-2-enoyl-CoA => Tetradecanoyl-CoA. Tetradecanoyl-CoA + NADP+ <=> trans-Tetradec-2-enoyl-CoA + NADPH + H+ (R03989, EC 1.3.1.38). Catalysed by mitochondrial enoyl-[acyl-carrier protein] reductase / trans-2-enoyl-CoA reductase: LOC108371554, 108372447, LOC108373403, LOC108375273.
(25) Tetradecanoyl-CoA + Acetyl-CoA => 3-Oxopalmitoyl-CoA. Tetradecanoyl-CoA + Acetyl-CoA <=> CoA + 3-Oxopalmitoyl-CoA (R03991, EC 2.3.1.16). Catalysed by acetyl-CoA acyltransferase 2: 108379974, yip2, 108375335; acetyl-CoA acyltransferase: 108377479, Mtpbeta, 108380508, 108380509.
(26) 3-Oxopalmitoyl-CoA <=> (S)-3-Hydroxyhexadecanoyl-CoA. (S)-3-Hydroxyhexadecanoyl-CoA + NAD+ <=> 3-Oxopalmitoyl-CoA + NADH + H+ (R04737, EC 1.1.1.211, 1.1.1.35). Catalysed by 3-hydroxyacyl-CoA dehydrogenase: 108378561; enoyl-CoA hydratase / long-chain 3-hydroxyacyl-CoA dehydrogenase: 108375603, 108354841.
(27) (S)-3-Hydroxyhexadecanoyl-CoA <=> trans-Hexadec-2-enoyl-CoA. (S)-3-Hydroxyhexadecanoyl-CoA <=> trans-Hexadec-2-enoyl-CoA + H2O (R04738, EC 4.2.1.17). Catalysed by enoyl-CoA hydratase: 108383004, 108373217, Echs1; enoyl-CoA hydratase / long-chain 3-hydroxyacyl-CoA dehydrogenase: 108375603, 108354841.
(28) trans-Hexadec-2-enoyl-CoA => Palmitoyl-CoA. Palmitoyl-CoA + NADP+ <=> trans-Hexadec-2-enoyl-CoA + NADPH + H+ (R01278, EC 1.3.1.38). Catalysed by mitochondrial enoyl-[acyl-carrier protein] reductase / trans-2-enoyl-CoA reductase: LOC108371554, 108372447, LOC108373403, LOC108375273.

[Further reactions]
- Palmitoyl-CoA => Hexadecanoic acid. Palmitoyl-CoA + H2O <=> CoA + Hexadecanoic acid (R01274, EC 3.1.2.22). Catalysed by palmitoyl-protein thioesterase: Ppt2 (108368299), Ppt1 (108382103), 108374858.
- Malonyl-CoA + Very-long-chain acyl-CoA => Very-long-chain 3-oxoacyl-CoA. Very-long-chain acyl-CoA + Malonyl-CoA <=> Very-long-chain 3-oxoacyl-CoA + CO2 + CoA (R10825, EC 2.3.1.199). Catalysed by elongation of very long chain fatty acids protein 6: Baldspot (108377086), 108380314; elongation of very long chain fatty acids protein 1: 108369015; elongation of very long chain fatty acids protein 4: 108376053, 108377384, 108360734, 108360739.
- Very-long-chain 3-oxoacyl-CoA => Very-long-chain (3R)-3-hydroxyacyl-CoA. Very-long-chain (3R)-3-hydroxyacyl-CoA + NADP+ <=> Very-long-chain 3-oxoacyl-CoA + NADPH + H+ (R10826, EC 1.1.1.330). Catalysed by 17beta-estradiol 17-dehydrogenase / very-long-chain 3-oxoacyl-CoA reductase: 108379305, 108374270, 108356169.
- Very-long-chain (3R)-3-hydroxyacyl-CoA => Very-long-chain trans-2,3-dehydroacyl-CoA. Very-long-chain (3R)-3-hydroxyacyl-CoA <=> Very-long-chain trans-2,3-dehydroacyl-CoA + H2O (R10827, EC 4.2.1.134). Catalysed by very-long-chain (3R)-3-hydroxyacyl-CoA dehydratase: 108361285, 108361286.
- Very-long-chain trans-2,3-dehydroacyl-CoA => Long-chain acyl-CoA. Very-long-chain acyl-CoA + NADP+ <=> Very-long-chain trans-2,3-dehydroacyl-CoA + NADPH + H+ (R10828, EC 1.3.1.93). Catalysed by very-long-chain enoyl-CoA reductase: Sc2 (108366448), 108371893.

Name of this pathway: Fatty acid elongation - Rhagoletis zephyria (snowberry fruit fly)
KEGG pathway rze00062
Class: Metabolism > Lipid metabolism

[Modules complete in this genome]
- Fatty acid elongation in endoplasmic reticulum (M00415)
- Fatty acid elongation in mitochondria (M00085)
